Organism: Lupinus albus
Source: MapMan bin assignment (PLAZA 5.0)

Genes assigned to this bin (1):
- Lalb_Chr07g0192111

MapMan bin: Photosynthesis > photophosphorylation > cytochrome b6/f complex > component PetL/VI
Identifier: 1.1.2.6
Parent bin: Photosynthesis > photophosphorylation > cytochrome b6/f complex
